One subsystem of AGORA2 Paeniclostridium sordellii W2948, a genome-scale metabolic model of Paeniclostridium sordellii W2948, version 2.01: 12 reactions and 12 genes.
Reactions are grouped by the subsystem they have in other AGORA2 strains.

- cytosine + H2O + H+ → Ammonium + uracil in the cytoplasm. Cytosine Deaminase (EC 3.5.4.1), encoded by Paeniclostridium_sordellii_W2948__.RAST.CDS.1663 or Paeniclostridium_sordellii_W2948__.RAST.CDS.457.
- phosphate + Uridine ⇌ alpha-D-Ribose 1-phosphate + uracil in the cytoplasm. Pyrimidine-Nucleoside Phosphorylase (Uracil) (EC 2.4.2.2, 2.4.2.3), encoded by Paeniclostridium_sordellii_W2948__.RAST.CDS.433 or Paeniclostridium_sordellii_W2948__.RAST.CDS.2209 or Paeniclostridium_sordellii_W2948__.RAST.CDS.1233.
- cytosine + alpha-D-Ribose 1-phosphate ⇌ Cytidine + phosphate in the cytoplasm. pyrimidine nucleoside phosphorylase cytosine (EC 2.4.2.2), encoded by Paeniclostridium_sordellii_W2948__.RAST.CDS.2209 or Paeniclostridium_sordellii_W2948__.RAST.CDS.433.
- Cytidine + H2O + H+ → Ammonium + Uridine in the cytoplasm. Cytidine Deaminase (EC 3.5.4.5), encoded by Paeniclostridium_sordellii_W2948__.RAST.CDS.2509.
- dCMP + H2O + H+ ⇌ dUMP + Ammonium in the cytoplasm. DCMP Deaminase (EC 3.5.4.12), encoded by Paeniclostridium_sordellii_W2948__.RAST.CDS.463.
- dUMP + H2O → Deoxyuridine + phosphate in the cytoplasm. 5-Nucleotidase (dUMP) (EC 3.1.3.5, 3.1.3.89), encoded by Paeniclostridium_sordellii_W2948__.RAST.CDS.464.
- Deoxycytidine + H2O + H+ → Deoxyuridine + Ammonium in the cytoplasm. Deoxycytidine Deaminase (EC 3.5.4.5), encoded by Paeniclostridium_sordellii_W2948__.RAST.CDS.2509.
- 5,6-dihydrouracil + H2O → N-carbamoyl-beta-alaninate + H+ in the cytoplasm. Dihydropyrimidinase (5, 6-Dihydrouracil) (EC 3.5.2.2), encoded by Paeniclostridium_sordellii_W2948__.RAST.CDS.2831.
- 5,6-dihydrothymine + H2O → 3-Ureidoisobutyrate + H+ in the cytoplasm. Dihydropyrimidinase (Dihydrothymine) (EC 3.5.2.2), encoded by Paeniclostridium_sordellii_W2948__.RAST.CDS.2831.
- dUTP + H2O → dUMP + H+ + Diphosphate in the cytoplasm. DUTP Diphosphatase (EC 3.6.1.-, 3.6.1.23, 3.6.1.9), encoded by Paeniclostridium_sordellii_W2948__.RAST.CDS.1298 or Paeniclostridium_sordellii_W2948__.RAST.CDS.3046.
- 5-Methylcytosine + H2O + H+ → Ammonium + Thymine in the cytoplasm. 5-Methylcytosine aminohydrolase (EC 3.5.4.1), encoded by Paeniclostridium_sordellii_W2948__.RAST.CDS.457 or Paeniclostridium_sordellii_W2948__.RAST.CDS.1663.
- H2O + P1,P4-Bis(5-uridyl) tetraphosphate; UppppU ⇌ 2 H+ + UMP + UTP in the cytoplasm. P1,P4-Bis(5-nucleosyl)-tetraphosphate nucleotidohydrolase (EC 3.6.1.17), encoded by Paeniclostridium_sordellii_W2948__.RAST.CDS.2518.

Genes: Paeniclostridium_sordellii_W2948__.RAST.CDS.1663, Paeniclostridium_sordellii_W2948__.RAST.CDS.457, Paeniclostridium_sordellii_W2948__.RAST.CDS.2509, Paeniclostridium_sordellii_W2948__.RAST.CDS.463, Paeniclostridium_sordellii_W2948__.RAST.CDS.2831, Paeniclostridium_sordellii_W2948__.RAST.CDS.1298, Paeniclostridium_sordellii_W2948__.RAST.CDS.3046, Paeniclostridium_sordellii_W2948__.RAST.CDS.464, Paeniclostridium_sordellii_W2948__.RAST.CDS.2209, Paeniclostridium_sordellii_W2948__.RAST.CDS.433, Paeniclostridium_sordellii_W2948__.RAST.CDS.1233, Paeniclostridium_sordellii_W2948__.RAST.CDS.2518

Subsystem: Pyrimidine catabolism